Organism: Oceanobacillus picturae. Proteins placed by automatic annotation (unreviewed entries).

Sub-pathway: 4-methyl-5-(2-phosphoethyl)-thiazole from 5-(2-hydroxyethyl)-4-methylthiazole
Step 1 of 1: hydroxyethylthiazole kinase (EC 2.7.1.50). Genes: thiM (BN988_02480, W9AM11)
  5-(2-hydroxyethyl)-4-methylthiazole + ATP = 4-methyl-5-(2-phosphooxyethyl)-thiazole + ADP + H(+) [RHEA:24212]

Sub-pathway: thiamine phosphate from 4-amino-2-methyl-5-diphosphomethylpyrimidine and 4-methyl-5-(2-phosphoethyl)-thiazole
Step 1 of 1: thiamine phosphate synthase (EC 2.5.1.3). Genes: thiE (BN988_02479, W9AMR6)
  2-(2-carboxy-4-methylthiazol-5-yl)ethyl phosphate + 4-amino-2-methyl-5-(diphosphooxymethyl)pyrimidine + 2 H(+) = thiamine phosphate + CO2 + diphosphate [RHEA:47848]
  2-[(2R,5Z)-2-carboxy-4-methylthiazol-5(2H)-ylidene]ethyl phosphate + 4-amino-2-methyl-5-(diphosphooxymethyl)pyrimidine + 2 H(+) = thiamine phosphate + CO2 + diphosphate [RHEA:47844]
  4-methyl-5-(2-phosphooxyethyl)-thiazole + 4-amino-2-methyl-5-(diphosphooxymethyl)pyrimidine + H(+) = thiamine phosphate + diphosphate [RHEA:22328]

Sub-pathway: thiamine diphosphate from thiamine phosphate
Step 1 of 1: thiamine-phosphate kinase (EC 2.7.4.16). Genes: thiL (BN988_02681, W9AF91)
  thiamine phosphate + ATP = thiamine diphosphate + ADP [RHEA:15913]

Not placed at a step:
Member: tRNA uracil 4-sulfurtransferase (EC 2.8.1.4). Genes: thiI (BN988_00041, W9AG07)
  [ThiI sulfur-carrier protein]-S-sulfanyl-L-cysteine + a uridine in tRNA + 2 reduced [2Fe-2S]-[ferredoxin] + ATP + H(+) = [ThiI sulfur-carrier protein]-L-cysteine + a 4-thiouridine in tRNA + 2 oxidized [2Fe-2S]-[ferredoxin] + AMP + diphosphate [RHEA:24176]
  [ThiS sulfur-carrier protein]-C-terminal Gly-Gly-AMP + S-sulfanyl-L-cysteinyl-[cysteine desulfurase] + AH2 = [ThiS sulfur-carrier protein]-C-terminal-Gly-aminoethanethioate + L-cysteinyl-[cysteine desulfurase] + A + AMP + 2 H(+) [RHEA:43340]
Member: aminopyrimidine aminohydrolase (EC 3.5.99.2). Genes: tenA (BN988_02482, W9ADY9)
  4-amino-5-aminomethyl-2-methylpyrimidine + H2O = 4-amino-5-hydroxymethyl-2-methylpyrimidine + NH4(+) [RHEA:31799]
  thiamine + H2O = 5-(2-hydroxyethyl)-4-methylthiazole + 4-amino-5-hydroxymethyl-2-methylpyrimidine + H(+) [RHEA:17509]

Pathway: thiamine diphosphate biosynthesis (cofactor biosynthesis) in Oceanobacillus picturae.
